Solute transport > carrier-mediated transport > CPA superfamily > CPA-2 family
Oryza sativa ssp. japonica, MapMan bin assignment (PLAZA 5.0)

Identifier: 24.2.8.2
Parent bin: Solute transport > carrier-mediated transport > CPA superfamily
Child terms with annotated genes: Solute transport > carrier-mediated transport > CPA superfamily > CPA-2 family > proton:monovalent cation antiporter (CHX) (17); Solute transport > carrier-mediated transport > CPA superfamily > CPA-2 family > proton:potassium cation antiporter (KEA) (3)

Solute transport > carrier-mediated transport > CPA superfamily > CPA-2 family > proton:monovalent cation antiporter (CHX) (17):
LOC4327491, LOC4331269, LOC4337604, LOC4338277, LOC4338641, LOC4339137, LOC4344527, LOC4347753, LOC4349570, LOC4351361, LOC4352800, LOC9267291, LOC9268831, LOC9270824, LOC9272586, Os01g0969400, OsCHX06

Solute transport > carrier-mediated transport > CPA superfamily > CPA-2 family > proton:potassium cation antiporter (KEA) (3):
- LOC4331483 (K(+) efflux antiporter 5)
- LOC4352807 (K(+) efflux antiporter 3, chloroplastic)
- LOC4341306 (K(+) efflux antiporter 4)
